# mRNA surveillance pathway - Triticum dicoccoides (wild emmer wheat)
KEGG pathway tdc03015
Organism: Triticum dicoccoides (wild emmer wheat) (Eukaryotes > Plants > Monocots > Grass family)
Derived from the reference map by orthology, which does not show that the pathway is active here.
Class: Genetic Information Processing > Translation

Interactions and regulation (reference wiring, genes placed by orthology)
119285644 [NCBP1]/119296153 [NCBP1]/119324598 [NCBP1] binds 119317087 [NCBP2]/119323372 [NCBP2] and 119354394 [UPF1]/119363648 [UPF1].
119316649 [CLP1]/119323154 [CLP1] binds 119337918 [PCF11].
119329687 [CPSF4] binds the complex of 119267017 [PPP1C] group (119267017 [PPP1C], 119268097 [PPP1C], 119274828 [PPP1C], 119274831 [PPP1C], 119275989 [PPP1C], 119285238 [PPP1C], 119287238 [PPP1C], 119290863 [PPP1C], 119313021 [PPP1C], 119318561 [PPP1C], 119318610 [PPP1C], 119324756 [PPP1C], 119325316 [PPP1C], 119326562 [PPP1C], 119327554 [PPP1C], 119335433 [PPP1C], 119367687 [PPP1C]) + 119300754 [SSU72]/119308120 [SSU72].
119353115 [SYMPK]/119362199 [SYMPK] binds the complex of 119303176 [CSTF1] + 119295246 [CSTF2].
119278589 [MSI]/119363180 [MSI] binds 119271157 [PABPC] group (119271157 [PABPC], 119280823 [PABPC], 119283442 [PABPC], 119293737 [PABPC], 119301088 [PABPC], 119301195 [PABPC], 119308610 [PABPC], 119308733 [PABPC], 119328325 [PABPC], 119336480 [PABPC], 119355660 [PABPC], 119357169 [PABPC], 119357178 [PABPC], 119364832 [PABPC], 119366453 [PABPC], 119366455 [PABPC], 119366466 [PABPC]).
119270387 [ETF1] group (119270387 [ETF1], 119273407 [ETF1], 119277141 [ETF1], 119286942 [ETF1], 119294766 [ETF1], 119341158 [ETF1], 119343441 [ETF1], 119343444 [ETF1], 119354029 [ETF1], 119363156 [ETF1]) binds the complex of 119354394 [UPF1]/119363648 [UPF1] + 119364965 [UPF2] + 119355227 [UPF3]/119364354 [UPF3].
The complex of 119354394 [UPF1]/119363648 [UPF1] + 119364965 [UPF2] + 119355227 [UPF3]/119364354 [UPF3] binds 119353083 [ERF3]/119362161 [ERF3].
119353083 [ERF3]/119362161 [ERF3] binds 119271157 [PABPC] group.
119283648 [SMG1]/119295015 [SMG1] binds 119284635 [PPP2C] group (119284635 [PPP2C], 119291534 [PPP2C], 119302082 [PPP2C], 119303665 [PPP2C], 119310883 [PPP2C], 119312344 [PPP2C], 119316647 [PPP2C], 119323028 [PPP2C], 119332502 [PPP2C], 119341003 [PPP2C], 119301141 [PPP2R1], 119275197 [PPP2R5], 119291148 [PPP2R5], 119341419 [PPP2R5]).
119283648 [SMG1]/119295015 [SMG1] activates 119354394 [UPF1]/119363648 [UPF1] by phosphorylation and binding.

Genes
119317765: mRNA cap guanine-N7 methyltransferase 1-like [K00565; EC 2.1.1.56]
119324728: mRNA cap guanine-N7 methyltransferase 1-like [K00565; EC 2.1.1.56]
119328249: mRNA cap guanine-N7 methyltransferase 1 [K00565; EC 2.1.1.56]
119355804: mRNA cap guanine-N7 methyltransferase 2-like isoform X1 [K00565; EC 2.1.1.56]
119364947: mRNA cap guanine-N7 methyltransferase 2-like isoform X1 [K00565; EC 2.1.1.56]
119365739: mRNA cap guanine-N7 methyltransferase 1-like [K00565; EC 2.1.1.56]
119270387: eukaryotic peptide chain release factor subunit 1-1-like [K03265]
119273407: eukaryotic peptide chain release factor subunit 1-2-like [K03265]
119277141: eukaryotic peptide chain release factor subunit 1-2-like [K03265]
119286942: eukaryotic peptide chain release factor subunit 1-3-like [K03265]
119294766: eukaryotic peptide chain release factor subunit 1-3-like [K03265]
119341158: eukaryotic peptide chain release factor subunit 1-2-like [K03265]
119343441: eukaryotic peptide chain release factor subunit 1-3-like [K03265]
119343444: eukaryotic peptide chain release factor subunit 1-1-like [K03265]
119354029: eukaryotic peptide chain release factor subunit 1-3 [K03265]
119363156: eukaryotic peptide chain release factor subunit 1-3-like [K03265]
119353083: eukaryotic peptide chain release factor GTP-binding subunit ERF3A-like [K03267]
119362161: eukaryotic peptide chain release factor GTP-binding subunit ERF3A-like [K03267]
119301141: serine/threonine-protein phosphatase 2A 65 kDa regulatory subunit A beta isoform isoform X1 [K03456]
119284635: serine/threonine-protein phosphatase PP2A-4 catalytic subunit-like isoform X1 [K04382; EC 3.1.3.16]
119291534: serine/threonine-protein phosphatase PP2A-4 catalytic subunit isoform X1 [K04382; EC 3.1.3.16]
119302082: serine/threonine-protein phosphatase PP2A-2 catalytic subunit-like isoform X1 [K04382; EC 3.1.3.16]
119303665: serine/threonine-protein phosphatase PP2A-2 catalytic subunit [K04382; EC 3.1.3.16]
119310883: serine/threonine-protein phosphatase PP2A-2 catalytic subunit-like isoform X1 [K04382; EC 3.1.3.16]
119312344: serine/threonine-protein phosphatase PP2A-2 catalytic subunit [K04382; EC 3.1.3.16]
119316647: serine/threonine-protein phosphatase PP2A-3 catalytic subunit [K04382; EC 3.1.3.16]
119323028: serine/threonine-protein phosphatase PP2A-3 catalytic subunit-like [K04382; EC 3.1.3.16]
119332502: serine/threonine-protein phosphatase PP2A-1 catalytic subunit [K04382; EC 3.1.3.16]
119341003: serine/threonine-protein phosphatase PP2A-1 catalytic subunit-like [K04382; EC 3.1.3.16]
119353115: symplekin-like [K06100]
119362199: symplekin-like [K06100]
119267017: serine\/threonine-protein phosphatase PP1-like [K06269; EC 3.1.3.16]
119268097: serine\/threonine-protein phosphatase PP1-like [K06269; EC 3.1.3.16]
119274828: serine\/threonine-protein phosphatase alpha-3 isoform-like [K06269; EC 3.1.3.16]
119274831: serine\/threonine-protein phosphatase alpha-3 isoform-like [K06269; EC 3.1.3.16]
119275989: serine\/threonine-protein phosphatase PP1-like [K06269; EC 3.1.3.16]
119285238: serine\/threonine-protein phosphatase PP1 [K06269; EC 3.1.3.16]
119287238: serine\/threonine-protein phosphatase PP1-like [K06269; EC 3.1.3.16]
119290863: serine\/threonine-protein phosphatase PP1-like [K06269; EC 3.1.3.16]
119313021: serine\/threonine-protein phosphatase PP1-like [K06269; EC 3.1.3.16]
119318561: serine\/threonine-protein phosphatase PP1 [K06269; EC 3.1.3.16]
119318610: serine\/threonine-protein phosphatase PP1-like [K06269; EC 3.1.3.16]
119324756: serine\/threonine-protein phosphatase PP1 [K06269; EC 3.1.3.16]
119325316: serine\/threonine-protein phosphatase PP1-like [K06269; EC 3.1.3.16]
119326562: serine\/threonine-protein phosphatase PP1-like [K06269; EC 3.1.3.16]
119327554: serine\/threonine-protein phosphatase PP1-like [K06269; EC 3.1.3.16]
119335433: serine\/threonine-protein phosphatase PP1 [K06269; EC 3.1.3.16]
119367687: serine\/threonine-protein phosphatase PP1-like [K06269; EC 3.1.3.16]
119283648: serine/threonine-protein kinase SMG1-like [K08873; EC 2.7.11.1]
119295015: serine/threonine-protein kinase SMG1-like [K08873; EC 2.7.11.1]
119275197: serine/threonine protein phosphatase 2A 57 kDa regulatory subunit B' kappa isoform-like [K11584]
119291148: serine/threonine protein phosphatase 2A 57 kDa regulatory subunit B' kappa isoform-like [K11584]
119341419: serine/threonine protein phosphatase 2A 57 kDa regulatory subunit B' theta isoform-like [K11584]
119268151: DEAD-box ATP-dependent RNA helicase 15 [K12812; EC 5.6.2.7]
119275961: DEAD-box ATP-dependent RNA helicase 15 [K12812; EC 5.6.2.7]
119295350: DEAD-box ATP-dependent RNA helicase 56-like [K12812; EC 5.6.2.7]
119349866: DEAD-box ATP-dependent RNA helicase 15-like isoform X1 [K12812; EC 5.6.2.7]
119285768: apoptotic chromatin condensation inducer in the nucleus-like [K12875]
119296092: apoptotic chromatin condensation inducer in the nucleus-like [K12875]
119353729: apoptotic chromatin condensation inducer in the nucleus-like [K12875]
119362907: uncharacterized protein LOC119362907 [K12875]
119303702: RNA-binding protein Y14B-like isoform X1 [K12876]
119324072: RNA-binding protein Y14A-like [K12876]
119364288: RNA-binding protein Y14A-like [K12876]
119330037: protein mago nashi homolog 2 [K12877]
119338026: protein mago nashi homolog 2 [K12877]
119285296: THO complex subunit 4A-like [K12881]
119286112: THO complex subunit 4A-like [K12881]
119290801: THO complex subunit 4A-like [K12881]
119295681: THO complex subunit 4B-like [K12881]
119301049: THO complex subunit 4A-like [K12881]
119308570: THO complex subunit 4A-like [K12881]
119329098: THO complex subunit 4D-like [K12881]
119336386: THO complex subunit 4D-like [K12881]
119352964: THO complex subunit 4D-like [K12881]
119362027: THO complex subunit 4D-like [K12881]
119363660: THO complex subunit 4A-like isoform X1 [K12881]
119285644: nuclear cap-binding protein subunit 1 [K12882]
119296153: nuclear cap-binding protein subunit 1-like [K12882]
119324598: nuclear cap-binding protein subunit 1-like [K12882]
119317087: nuclear cap-binding protein subunit 2-like [K12883]
119323372: nuclear cap-binding protein subunit 2-like [K12883]
119318710: eukaryotic initiation factor 4A-III homolog B-like [K13025; EC 5.6.2.7]
119325700: eukaryotic initiation factor 4A-III homolog B [K13025; EC 5.6.2.7]
119357081: eukaryotic initiation factor 4A-III homolog B-like [K13025; EC 5.6.2.7]
119366346: eukaryotic initiation factor 4A-III homolog B-like [K13025; EC 5.6.2.7]
119267159: transcription initiation factor TFIID subunit 15b [K13098]
119275003: transcription initiation factor TFIID subunit 15b-like [K13098]
119286947: pinin-like [K13114]
119294763: pinin-like [K13114]
119271157: polyadenylate-binding protein 3-like [K13126]
119280823: polyadenylate-binding protein 3-like [K13126]
119283442: polyadenylate-binding protein 4-like [K13126]
119293737: polyadenylate-binding protein 4-like [K13126]
119301088: polyadenylate-binding protein 8-like [K13126]
119301195: 30S ribosomal protein 2, chloroplastic-like [K13126]
119308610: polyadenylate-binding protein 8-like [K13126]
119308733: 30S ribosomal protein 2, chloroplastic-like [K13126]
119328325: polyadenylate-binding protein 2-like [K13126]
119336480: polyadenylate-binding protein 2-like [K13126]
119355660: polyadenylate-binding protein 2-like [K13126]
119357169: multiple RNA-binding domain-containing protein 1-like [K13126]
119357178: multiple RNA-binding domain-containing protein 1-like [K13126]
119364832: polyadenylate-binding protein 2-like [K13126]
119366453: uncharacterized protein LOC119366453 [K13126]
119366455: uncharacterized protein LOC119366455 [K13126]
119366466: uncharacterized protein LOC119366466 [K13126]
119285251: serine\/arginine repetitive matrix protein 1-like [K13171]
119290851: serine\/arginine repetitive matrix protein 1-like [K13171]
119286366: mRNA-capping enzyme-like isoform X1 [K13917; EC 2.7.7.50, 3.6.1.74]
119295370: mRNA-capping enzyme-like [K13917; EC 2.7.7.50, 3.6.1.74]
119353000: mRNA-capping enzyme-like [K13917; EC 2.7.7.50, 3.6.1.74]
119362063: mRNA-capping enzyme-like [K13917; EC 2.7.7.50, 3.6.1.74]
119354394: regulator of nonsense transcripts 1 homolog [K14326; EC 5.6.2.5, 5.6.2.3]
119363648: regulator of nonsense transcripts 1 homolog [K14326; EC 5.6.2.5, 5.6.2.3]
119364965: regulator of nonsense transcripts UPF2-like isoform X1 [K14327]
119355227: regulator of nonsense transcripts UPF3-like isoform X1 [K14328]
119364354: regulator of nonsense transcripts UPF3-like isoform X1 [K14328]
119285490: nuclear poly(A) polymerase 3-like [K14376; EC 2.7.7.19]
119286731: nuclear poly(A) polymerase 1-like [K14376; EC 2.7.7.19]
119290640: nuclear poly(A) polymerase 3-like [K14376; EC 2.7.7.19]
119295007: nuclear poly(A) polymerase 1-like [K14376; EC 2.7.7.19]
119316753: nuclear poly(A) polymerase 4-like [K14376; EC 2.7.7.19]
119324268: nuclear poly(A) polymerase 4-like isoform X1 [K14376; EC 2.7.7.19]
119332163: nuclear poly(A) polymerase 4-like isoform X1 [K14376; EC 2.7.7.19]
119339842: nuclear poly(A) polymerase 4-like isoform X1 [K14376; EC 2.7.7.19]
119353197: nuclear poly(A) polymerase 3-like [K14376; EC 2.7.7.19]
119358143: nuclear poly(A) polymerase 4-like [K14376; EC 2.7.7.19]
119359574: nuclear poly(A) polymerase 4-like [K14376; EC 2.7.7.19]
119361138: nuclear poly(A) polymerase 2-like [K14376; EC 2.7.7.19]
119361140: nuclear poly(A) polymerase 4-like [K14376; EC 2.7.7.19]
119362314: nuclear poly(A) polymerase 3-like [K14376; EC 2.7.7.19]
119367897: nuclear poly(A) polymerase 4-like [K14376; EC 2.7.7.19]
119316649: protein CLP1 homolog [K14399; EC 2.7.1.78]
119323154: protein CLP1 homolog [K14399; EC 2.7.1.78]
119337918: polyadenylation and cleavage factor homolog 4-like isoform X1 [K14400]
119329687: zinc finger CCCH domain-containing protein 45-like [K14404]
119303176: cleavage stimulation factor subunit 50-like [K14406]
119295246: cleavage stimulating factor 64-like [K14407]
119278589: heterogeneous nuclear ribonucleoprotein 1-like isoform X1 [K14411]
119363180: heterogeneous nuclear ribonucleoprotein 1-like isoform X1 [K14411]
119300754: RNA polymerase II subunit A C-terminal domain phosphatase SSU72-like [K15544; EC 3.1.3.16]
119308120: RNA polymerase II subunit A C-terminal domain phosphatase SSU72-like [K15544; EC 3.1.3.16]
119283865: DEAD-box ATP-dependent RNA helicase 38-like [K18655; EC 5.6.2.7]
119284707: DEAD-box ATP-dependent RNA helicase 38-like [K18655; EC 5.6.2.7]
119291462: DEAD-box ATP-dependent RNA helicase 38-like [K18655; EC 5.6.2.7]
119323094: protein GLE1-like isoform X1 [K18723]
